EMBL GEMs Sphingomonas adhaesiva NBRC 15099: Cysteine Metabolism
Organism: Sphingomonas adhaesiva NBRC 15099
13 reactions and 22 genes.
The model file names no subsystems; reactions are grouped by the subsystem or pathway that their identifiers have in BiGG, VMH, KEGG or MetaCyc, so a group may be only a fragment of its pathway.

1. Alanyl aminopeptidase (cys-gly), EC 3.4.13.18
   Cys-Gly + H2O => L-Cysteine + Glycine  (cytosol)
   Genes: WP_066707779.1 or WP_066711969.1 or WP_066712473.1 or WP_066713888.1

2. Cysteine synthase  Thiosulfate, EC 2.5.1.47, 2.5.1.49, 4.2.99.8
   O-Acetyl-L-serine + Reduced thioredoxin + Thiosulfate <=> Acetate + L-Cysteine + H+ + Sulfite + Oxidized thioredoxin  (cytosol)
   Genes: WP_066713133.1

3. Cysteine Desulfhydrase, EC 4.4.1.8
   L-Cysteine + H2O => Hydrogen sulfide + Ammonium + Pyruvate  (cytosol)
   Genes: WP_066711523.1 or WP_066711826.1

4. Cysteine synthase, EC 2.5.1.65
   O-Acetyl-L-serine + Hydrogen sulfide => Acetate + L-Cysteine + H+  (cytosol)
   Genes: WP_066711122.1 or WP_066713133.1

5. Cysteine desulfurase
   L-Cysteine => L-Alanine + Sulfur  (cytosol)
   Genes: WP_066713888.1

6. Cysteine synthase, EC 2.5.1.47, 2.5.1.65
   O-Acetyl-L-serine + Hydrogen sulfide => Acetate + L-Cysteine  (cytosol)
   Genes: WP_066713133.1

7. Sulfate adenyltransferase, EC 2.7.7.4
   ATP + GTP + H2O + Sulfate => Adenosine 5'-phosphosulfate + GDP + Phosphate + Diphosphate  (cytosol)
   Genes: WP_066490016.1 or (WP_066709625.1 and WP_083956840.1)

8. Adenylyl-sulfate kinase, EC 2.7.1.25
   Adenosine 5'-phosphosulfate + ATP => ADP + H+ + 3'-Phosphoadenylyl sulfate  (cytosol)
   Genes: WP_066712053.1

9. Phosphoadenylyl-sulfate reductase (thioredoxin), EC 1.8.4.8
   3'-Phosphoadenylyl sulfate + Reduced thioredoxin => 2 H+ + Adenosine 3',5'-bisphosphate + Sulfite + Oxidized thioredoxin  (cytosol)
   Genes: WP_066708317.1 or WP_066711625.1 or (WP_066708317.1 and WP_066711625.1)

10. 3',5'-bisphosphate nucleotidase, EC 3.1.3.7
   H2O + Adenosine 3',5'-bisphosphate => AMP + Phosphate  (cytosol)
   Genes: WP_066710415.1 or WP_066712859.1 or WP_066713759.1

11. Phosphoadenylyl-sulfate reductase (glutaredoxin), EC 1.8.4.8
   Glutaredoxin (reduced) + 3'-Phosphoadenylyl sulfate => Glutaredoxin (oxidized) + 2 H+ + Adenosine 3',5'-bisphosphate + Sulfite  (cytosol)
   Genes: WP_066706630.1 or WP_066707476.1 or WP_066711625.1 or (WP_066706630.1 and WP_066711625.1) or (WP_066707476.1 and WP_066711625.1)

12. Serine O-acetyltransferase, EC 2.3.1.30
   Acetyl-CoA + L-Serine <=> O-Acetyl-L-serine + CoA  (cytosol)
   Genes: WP_066709020.1 or WP_066711850.1

13. O-acetyl-L-serine sulfhydrylase, EC 2.5.1.47
   O-Acetyl-L-serine + Thiosulfate => Acetate + S-Sulfo-L-cysteine  (cytosol)
   Genes: WP_066713133.1 or WP_066713846.1

Genes: WP_066712053.1, WP_066713133.1, WP_066707779.1, WP_066711969.1, WP_066712473.1, WP_066713888.1, WP_066710415.1, WP_066712859.1, WP_066713759.1, WP_066711523.1, WP_066711826.1, WP_066711122.1, WP_066708317.1, WP_066711625.1, WP_066706630.1, WP_066707476.1, WP_066490016.1, WP_066709625.1, WP_083956840.1, WP_066709020.1, WP_066711850.1, WP_066713846.1